MapMan bin: Protein biosynthesis > ribosome biogenesis > rRNA biosynthesis > ITS1 rRNA removal > pre-rRNA cleavage factor (SLX9)
Species: Eucalyptus grandis
Database: MapMan bin assignment (PLAZA 5.0)
Identifier: 17.1.1.8.2
Parent bin: Protein biosynthesis > ribosome biogenesis > rRNA biosynthesis > ITS1 rRNA removal

Genes assigned to this bin (2):
- Eucgr.H03226
- LOC104453149 (putative ribosome biogenesis protein slx9-like)
